Fructose and mannose metabolism - Dendronephthya gigantea (soft corals)
KEGG pathway dgt00051
Organism: Dendronephthya gigantea (soft corals) (Eukaryotes > Animals > other Eumetazoa > Cnidarians)
Projected from a reference pathway through KEGG orthologs, so not all of it need apply to this organism.
Class: Metabolism > Carbohydrate metabolism

GDP-Man biosynthesis, Man => GDP-Man (module M01015, complete in this genome):
Step 1: D-Mannose => D-Mannose 6-phosphate. ATP + D-Mannose <=> ADP + D-Mannose 6-phosphate (R01326, EC 2.7.1.1). Catalysed by hexokinase: 114516190.
Step 2: D-Mannose 6-phosphate <=> D-Mannose 1-phosphate (R01818, EC 5.4.2.8). Catalysed by phosphomannomutase: 114519294.
Step 3: D-Mannose 1-phosphate => GDP-mannose. GTP + D-Mannose 1-phosphate <=> Diphosphate + GDP-mannose (R00885, EC 2.7.7.13). Catalysed by mannose-1-phosphate guanylyltransferase: 114521815, 114525678.

GDP-L-Fuc biosynthesis, GDP-Man => GDP-L-Fuc (module M01016, complete in this genome):
Step 1: GDP-mannose => GDP-4-dehydro-6-deoxy-D-mannose. GDP-mannose <=> GDP-4-dehydro-6-deoxy-D-mannose + H2O (R00888, EC 4.2.1.47). Catalysed by GDPmannose 4,6-dehydratase: 114519376.
Step 2: GDP-4-dehydro-6-deoxy-D-mannose => GDP-L-fucose. GDP-L-fucose + NADP+ <=> GDP-4-dehydro-6-deoxy-D-mannose + NADPH + H+ (R05692, EC 1.1.1.271). Catalysed by GDP-L-fucose synthase: 114531696.

Further reactions:
* D-Fructose 6-phosphate <=> D-Mannose 6-phosphate. D-Mannose 6-phosphate <=> D-Fructose 6-phosphate (R00772, EC 5.3.1.8). Catalysed by mannose-6-phosphate isomerase: 114531949.
* D-Fructose => D-Fructose 6-phosphate. ATP + D-Fructose <=> ADP + D-Fructose 6-phosphate (R00760, EC 2.7.1.1, 2.7.1.4). Catalysed by hexokinase: 114516190; fructokinase: 114528824.
* D-Fructose 6-phosphate => D-Fructose 1,6-bisphosphate. ATP + D-Fructose 6-phosphate <=> ADP + D-Fructose 1,6-bisphosphate (R00756, EC 2.7.1.11). Catalysed by 6-phosphofructokinase 1: 114528522.
* D-Fructose 1,6-bisphosphate => D-Fructose 6-phosphate. D-Fructose 1,6-bisphosphate + H2O <=> D-Fructose 6-phosphate + Orthophosphate (R00762, EC 3.1.3.11). Catalysed by fructose-1,6-bisphosphatase I: 114529430, 114541011.
* D-Fructose 1,6-bisphosphate <=> D-Glyceraldehyde 3-phosphate. D-Fructose 1,6-bisphosphate <=> Glycerone phosphate + D-Glyceraldehyde 3-phosphate (R01068, EC 4.1.2.13). Catalysed by fructose-bisphosphate aldolase, class I: 114523555.
* D-Glyceraldehyde 3-phosphate <=> Glycerone phosphate (R01015, EC 5.3.1.1). Catalysed by triosephosphate isomerase (TIM): 114516038.
* beta-D-Fructose 2,6-bisphosphate => D-Fructose 6-phosphate. beta-D-Fructose 2,6-bisphosphate + H2O <=> D-Fructose 6-phosphate + Orthophosphate (R00763, EC 3.1.3.46). Catalysed by 6-phosphofructo-2-kinase / fructose-2,6-biphosphatase 3: 114537753, 114537932; fructose-2,6-bisphosphatase: 114521973, 114531697.
* D-Fructose => D-Fructose 1-phosphate. ATP + D-Fructose <=> ADP + D-Fructose 1-phosphate (R00866, EC 2.7.1.3). Catalysed by ketohexokinase: 114532790.
* D-Fructose 1-phosphate <=> Glycerone phosphate + D-Glyceraldehyde (R02568, EC 4.1.2.13). Catalysed by fructose-bisphosphate aldolase, class I: 114523555.
* D-Glyceraldehyde => D-Glyceraldehyde 3-phosphate. ATP + D-Glyceraldehyde <=> ADP + D-Glyceraldehyde 3-phosphate (R01059, EC 2.7.1.28). Catalysed by triose/dihydroxyacetone kinase / FAD-AMP lyase (cyclizing): 114532555.
* beta-D-Fructose 2,6-bisphosphate => beta-D-Fructose 6-phosphate. beta-D-Fructose 2,6-bisphosphate + H2O <=> beta-D-Fructose 6-phosphate + Orthophosphate (R02731, EC 3.1.3.46). Catalysed by 6-phosphofructo-2-kinase / fructose-2,6-biphosphatase 3: 114537753, 114537932; fructose-2,6-bisphosphatase: 114521973, 114531697.
* D-Sorbitol <=> D-Fructose. D-Sorbitol + NAD+ <=> D-Fructose + NADH + H+ (R00875, EC 1.1.1.14). Catalysed by L-iditol 2-dehydrogenase: 114534441, 114536256.
* L-Fucose => L-Fucose 1-phosphate. ATP + L-Fucose <=> ADP + L-Fucose 1-phosphate (R03161, EC 2.7.1.52). Catalysed by fucokinase: 114517288.
* L-Fucose 1-phosphate <=> GDP-L-fucose. GTP + L-Fucose 1-phosphate <=> Diphosphate + GDP-L-fucose (R01951, EC 2.7.7.30). Catalysed by fucose-1-phosphate guanylyltransferase: 114532314.
* L-Fucose => L-Fucono-1,5-lactone. L-Fucose + NAD+ <=> L-Fucono-1,5-lactone + NADH + H+ (R08926, EC 1.1.1.122). Catalysed by D-threo-aldose 1-dehydrogenase: 114518255.
* L-Fuconate => 2-Dehydro-3-deoxy-L-fuconate. L-Fuconate <=> 2-Dehydro-3-deoxy-L-fuconate + H2O (R03688, EC 4.2.1.68). Catalysed by L-fuconate dehydratase: 114528774.

Modules complete in this genome:
* GDP-L-Fuc biosynthesis, GDP-Man => GDP-L-Fuc (M01016)
* GDP-Man biosynthesis, Man => GDP-Man (M01015)
* GDP-Man biosynthesis, Fru-6P => GDP-Man (M01000)
